Peptidoglycan biosynthesis - Planococcus liqunii
KEGG pathway pliq00550
Organism: Planococcus liqunii (Prokaryotes > Bacteria > Bacilli > Planococcus)
The steps and any description are KEGG's general ones. This genome's genes are matched to them by orthology.
Only part of this genome's gene assignments is listed here.
Class: Metabolism > Glycan biosynthesis and metabolism

Reactions:
UDP-N-acetyl-alpha-D-glucosamine => UDP-N-acetyl-3-(1-carboxyvinyl)-D-glucosamine. Phosphoenolpyruvate + UDP-N-acetyl-alpha-D-glucosamine <=> UDP-N-acetyl-3-(1-carboxyvinyl)-D-glucosamine + Orthophosphate (R00660, EC 2.5.1.7). Catalysed by UDP-N-acetylglucosamine 1-carboxyvinyltransferase: murA (QWY22_15480), QWY22_15605.
UDP-N-acetyl-3-(1-carboxyvinyl)-D-glucosamine => UDP-N-acetylmuramate. UDP-N-acetylmuramate + NAD+ <=> UDP-N-acetyl-3-(1-carboxyvinyl)-D-glucosamine + NADH + H+ (R03191, EC 1.3.1.98). Catalysed by UDP-N-acetylmuramate dehydrogenase: murB (QWY22_02575).
UDP-N-acetylmuramate => UDP-N-acetylmuramoyl-L-alanine. ATP + UDP-N-acetylmuramate + L-Alanine <=> ADP + Orthophosphate + UDP-N-acetylmuramoyl-L-alanine (R03193, EC 6.3.2.8). Catalysed by UDP-N-acetylmuramate--alanine ligase: murC (QWY22_06950).
UDP-N-acetylmuramoyl-L-alanine => UDP-N-acetylmuramoyl-L-alanyl-D-glutamate. ATP + UDP-N-acetylmuramoyl-L-alanine + D-Glutamate <=> ADP + Orthophosphate + UDP-N-acetylmuramoyl-L-alanyl-D-glutamate (R02783, EC 6.3.2.9). Catalysed by UDP-N-acetylmuramoylalanine--D-glutamate ligase: murD (QWY22_13045).
UDP-N-acetylmuramoyl-L-alanyl-D-glutamate => UDP-N-acetylmuramoyl-L-alanyl-gamma-D-glutamyl-L-lysine. ATP + UDP-N-acetylmuramoyl-L-alanyl-D-glutamate + L-Lysine <=> ADP + Orthophosphate + UDP-N-acetylmuramoyl-L-alanyl-gamma-D-glutamyl-L-lysine (R02786, EC 6.3.2.7). Catalysed by UDP-N-acetylmuramoyl-L-alanyl-D-glutamate-L-lysine ligase: QWY22_13535.
UDP-N-acetylmuramoyl-L-alanyl-gamma-D-glutamyl-L-lysine + D-Alanyl-D-alanine => UDPMurNAc(oyl-L-Ala-D-gamma-Glu-L-Lys-D-Ala-D-Ala). ATP + UDP-N-acetylmuramoyl-L-alanyl-gamma-D-glutamyl-L-lysine + D-Alanyl-D-alanine <=> ADP + Orthophosphate + UDPMurNAc(oyl-L-Ala-D-gamma-Glu-L-Lys-D-Ala-D-Ala) (R04573, EC 6.3.2.10). Catalysed by UDP-N-acetylmuramoyl-tripeptide--D-alanyl-D-alanine ligase: murF (QWY22_02785).
UDPMurNAc(oyl-L-Ala-D-gamma-Glu-L-Lys-D-Ala-D-Ala) + di-trans,poly-cis-Undecaprenyl phosphate => MurAc(oyl-L-Ala-D-gamma-Glu-L-Lys-D-Ala-D-Ala)-diphospho-undecaprenol. UDPMurNAc(oyl-L-Ala-D-gamma-Glu-L-Lys-D-Ala-D-Ala) + di-trans,poly-cis-Undecaprenyl phosphate <=> UMP + MurAc(oyl-L-Ala-D-gamma-Glu-L-Lys-D-Ala-D-Ala)-diphospho-undecaprenol (R05629, EC 2.7.8.13). Catalysed by phospho-N-acetylmuramoyl-pentapeptide-transferase: mraY (QWY22_13050).
MurAc(oyl-L-Ala-D-gamma-Glu-L-Lys-D-Ala-D-Ala)-diphospho-undecaprenol => Undecaprenyl-diphospho-N-acetylmuramoyl-(N-acetylglucosamine)-L-alanyl-gamma-D-glutamyl-L-lysyl-D-alanyl-D-alanine. MurAc(oyl-L-Ala-D-gamma-Glu-L-Lys-D-Ala-D-Ala)-diphospho-undecaprenol + UDP-N-acetyl-alpha-D-glucosamine <=> Undecaprenyl-diphospho-N-acetylmuramoyl-(N-acetylglucosamine)-L-alanyl-gamma-D-glutamyl-L-lysyl-D-alanyl-D-alanine + UDP (R05662, EC 2.4.1.227). Catalysed by UDP-N-acetylglucosamine--N-acetylmuramyl-(pentapeptide) pyrophosphoryl-undecaprenol N-acetylglucosamine transferase: QWY22_11405.
UDP-N-acetylmuramoyl-L-alanyl-D-glutamate => UDP-N-acetylmuramoyl-L-alanyl-gamma-D-glutamyl-meso-2,6-diaminopimelate. ATP + UDP-N-acetylmuramoyl-L-alanyl-D-glutamate + meso-2,6-Diaminoheptanedioate <=> ADP + Orthophosphate + UDP-N-acetylmuramoyl-L-alanyl-gamma-D-glutamyl-meso-2,6-diaminopimelate (R02788, EC 6.3.2.13). Catalysed by UDP-N-acetylmuramoyl-L-alanyl-D-glutamate--2,6-diaminopimelate ligase: QWY22_02225.
UDP-N-acetylmuramoyl-L-alanyl-gamma-D-glutamyl-meso-2,6-diaminopimelate + D-Alanyl-D-alanine => UDP-N-acetylmuramoyl-L-alanyl-D-glutamyl-6-carboxy-L-lysyl-D-alanyl-D-alanine. ATP + UDP-N-acetylmuramoyl-L-alanyl-gamma-D-glutamyl-meso-2,6-diaminopimelate + D-Alanyl-D-alanine <=> ADP + Orthophosphate + UDP-N-acetylmuramoyl-L-alanyl-D-glutamyl-6-carboxy-L-lysyl-D-alanyl-D-alanine (R04617, EC 6.3.2.10). Catalysed by UDP-N-acetylmuramoyl-tripeptide--D-alanyl-D-alanine ligase: murF.
UDP-N-acetylmuramoyl-L-alanyl-D-glutamyl-6-carboxy-L-lysyl-D-alanyl-D-alanine + di-trans,poly-cis-Undecaprenyl phosphate => Undecaprenyl-diphospho-N-acetylmuramoyl-L-alanyl-D-glutamyl-meso-2,6-diaminopimeloyl-D-alanyl-D-alanine. UDP-N-acetylmuramoyl-L-alanyl-D-glutamyl-6-carboxy-L-lysyl-D-alanyl-D-alanine + di-trans,poly-cis-Undecaprenyl phosphate <=> UMP + Undecaprenyl-diphospho-N-acetylmuramoyl-L-alanyl-D-glutamyl-meso-2,6-diaminopimeloyl-D-alanyl-D-alanine (R05630, EC 2.7.8.13). Catalysed by phospho-N-acetylmuramoyl-pentapeptide-transferase: mraY.
Undecaprenyl-diphospho-N-acetylmuramoyl-L-alanyl-D-glutamyl-meso-2,6-diaminopimeloyl-D-alanyl-D-alanine => Undecaprenyl-diphospho-N-acetylmuramoyl-(N-acetylglucosamine)-L-alanyl-D-glutamyl-meso-2,6-diaminopimeloyl-D-alanyl-D-alanine. Undecaprenyl-diphospho-N-acetylmuramoyl-L-alanyl-D-glutamyl-meso-2,6-diaminopimeloyl-D-alanyl-D-alanine + UDP-N-acetyl-alpha-D-glucosamine <=> Undecaprenyl-diphospho-N-acetylmuramoyl-(N-acetylglucosamine)-L-alanyl-D-glutamyl-meso-2,6-diaminopimeloyl-D-alanyl-D-alanine + UDP (R05032, EC 2.4.1.227). Catalysed by UDP-N-acetylglucosamine--N-acetylmuramyl-(pentapeptide) pyrophosphoryl-undecaprenol N-acetylglucosamine transferase: QWY22_11405.
UDP-N-acetyl-3-(1-carboxyvinyl)-D-glucosamine => UDP-N-acetylmuramate. UDP-N-acetylmuramate + NADP+ <=> UDP-N-acetyl-3-(1-carboxyvinyl)-D-glucosamine + NADPH + H+ (R03192, EC 1.3.1.98). Catalysed by UDP-N-acetylmuramate dehydrogenase: murB.
D-Alanine <=> D-Alanyl-D-alanine. ATP + 2 D-Alanine <=> ADP + Orthophosphate + D-Alanyl-D-alanine (R01150, EC 6.3.2.4). Catalysed by D-alanine-D-alanine ligase: QWY22_02780.
di-trans,poly-cis-Undecaprenol => di-trans,poly-cis-Undecaprenyl phosphate. ATP + di-trans,poly-cis-Undecaprenol <=> ADP + di-trans,poly-cis-Undecaprenyl phosphate (R05626, EC 2.7.1.66). Catalysed by undecaprenol kinase: QWY22_08260.
trans,trans-Farnesyl diphosphate => di-trans,poly-cis-Undecaprenyl diphosphate. trans,trans-Farnesyl diphosphate + 8 Isopentenyl diphosphate <=> di-trans,poly-cis-Undecaprenyl diphosphate + 8 Diphosphate (R06447, EC 2.5.1.31). Catalysed by undecaprenyl diphosphate synthase: QWY22_12620.
di-trans,poly-cis-Undecaprenyl diphosphate => di-trans,poly-cis-Undecaprenyl phosphate. di-trans,poly-cis-Undecaprenyl diphosphate + H2O <=> di-trans,poly-cis-Undecaprenyl phosphate + Orthophosphate (R05627, EC 3.6.1.27). Catalysed by undecaprenyl-diphosphatase: QWY22_09580, QWY22_18620.

Other genes on the map:
QWY22_13225: FtsW\/RodA\/SpoVE family cell cycle protein [K03588; EC 2.4.99.28]
QWY22_11760: PBP1A family penicillin-binding protein [K05366; EC 2.4.99.28, 3.4.16.4]
QWY22_02770: FtsW\/RodA\/SpoVE family cell cycle protein [K05837; EC 2.4.99.28]
QWY22_00060: D-alanyl-D-alanine carboxypeptidase family protein [K07258; EC 3.4.16.4]
dacB (QWY22_16505): (GenBank) D-alanyl-D-alanine carboxypeptidase\/D-alanyl-D-alanine-endopeptidase [K07259; EC 3.4.16.4, 3.4.21.-]
QWY22_02705: M15 family metallopeptidase [K07260; EC 3.4.17.14]
QWY22_14695: D-alanyl-D-alanine carboxypeptidase family protein [K07260; EC 3.4.17.14]
